A KEGG organism pathway
Organism: Cytobacillus solani (Prokaryotes > Bacteria > Bacilli > Cytobacillus)
Derived from the reference map by orthology, which does not show that the pathway is active here.
Only part of this genome's gene assignments is listed here.

## Reaction sequence 1
1. 5-Phospho-alpha-D-ribose 1-diphosphate + L-Glutamine => 5-Phosphoribosylamine. 5-Phosphoribosylamine + Diphosphate + L-Glutamate <=> L-Glutamine + 5-Phospho-alpha-D-ribose 1-diphosphate + H2O (R01072, EC 2.4.2.14). Catalysed by amidophosphoribosyltransferase: purF (LIS82_03245).
2. 5-Phosphoribosylamine => 5'-Phosphoribosylglycinamide. ATP + 5-Phosphoribosylamine + Glycine <=> ADP + Orthophosphate + 5'-Phosphoribosylglycinamide (R04144, EC 6.3.4.13). Catalysed by phosphoribosylamine---glycine ligase: purD (LIS82_03265).
3. 5'-Phosphoribosylglycinamide => 5'-Phosphoribosyl-N-formylglycinamide. 10-Formyltetrahydrofolate + 5'-Phosphoribosylglycinamide <=> Tetrahydrofolate + 5'-Phosphoribosyl-N-formylglycinamide (R04325, EC 2.1.2.2). Catalysed by phosphoribosylglycinamide formyltransferase 1: purN (LIS82_03255).
4. 5'-Phosphoribosyl-N-formylglycinamide => 2-(Formamido)-N1-(5'-phosphoribosyl)acetamidine. ATP + 5'-Phosphoribosyl-N-formylglycinamide + L-Glutamine + H2O <=> ADP + Orthophosphate + 2-(Formamido)-N1-(5'-phosphoribosyl)acetamidine + L-Glutamate (R04463, EC 6.3.5.3). Catalysed by phosphoribosylformylglycinamidine synthase subunit PurS: purS (LIS82_03230); phosphoribosylformylglycinamidine synthase subunit PurQ / glutaminase: purQ (LIS82_03235); phosphoribosylformylglycinamidine synthase subunit PurL: purL (LIS82_03240).
5. 2-(Formamido)-N1-(5'-phosphoribosyl)acetamidine => Aminoimidazole ribotide. ATP + 2-(Formamido)-N1-(5'-phosphoribosyl)acetamidine <=> ADP + Orthophosphate + Aminoimidazole ribotide (R04208, EC 6.3.3.1). Catalysed by phosphoribosylformylglycinamidine cyclo-ligase: purM (LIS82_03250).
6. Aminoimidazole ribotide => 5-Carboxyamino-1-(5-phospho-D-ribosyl)imidazole. ATP + Aminoimidazole ribotide + HCO3- <=> ADP + Orthophosphate + 5-Carboxyamino-1-(5-phospho-D-ribosyl)imidazole (R07404, EC 6.3.4.18). Catalysed by 5-(carboxyamino)imidazole ribonucleotide synthase: purK (LIS82_03215).
7. 5-Carboxyamino-1-(5-phospho-D-ribosyl)imidazole <=> 1-(5-Phospho-D-ribosyl)-5-amino-4-imidazolecarboxylate (R07405, EC 5.4.99.18). Catalysed by 5-(carboxyamino)imidazole ribonucleotide mutase: purE (LIS82_03210).
8. 1-(5-Phospho-D-ribosyl)-5-amino-4-imidazolecarboxylate <=> 1-(5'-Phosphoribosyl)-5-amino-4-(N-succinocarboxamide)-imidazole. ATP + 1-(5-Phospho-D-ribosyl)-5-amino-4-imidazolecarboxylate + L-Aspartate <=> ADP + Orthophosphate + 1-(5'-Phosphoribosyl)-5-amino-4-(N-succinocarboxamide)-imidazole (R04591, EC 6.3.2.6). Catalysed by phosphoribosylaminoimidazole-succinocarboxamide synthase: LIS82_03225.
9. 1-(5'-Phosphoribosyl)-5-amino-4-(N-succinocarboxamide)-imidazole <=> 1-(5'-Phosphoribosyl)-5-amino-4-imidazolecarboxamide. 1-(5'-Phosphoribosyl)-5-amino-4-(N-succinocarboxamide)-imidazole <=> Fumarate + 1-(5'-Phosphoribosyl)-5-amino-4-imidazolecarboxamide (R04559, EC 4.3.2.2). Catalysed by adenylosuccinate lyase: purB (LIS82_03220).
10. 1-(5'-Phosphoribosyl)-5-amino-4-imidazolecarboxamide => 1-(5'-Phosphoribosyl)-5-formamido-4-imidazolecarboxamide. 10-Formyltetrahydrofolate + 1-(5'-Phosphoribosyl)-5-amino-4-imidazolecarboxamide <=> Tetrahydrofolate + 1-(5'-Phosphoribosyl)-5-formamido-4-imidazolecarboxamide (R04560, EC 2.1.2.3). Catalysed by phosphoribosylaminoimidazolecarboxamide formyltransferase / IMP cyclohydrolase: purH (LIS82_03260).
11. 1-(5'-Phosphoribosyl)-5-formamido-4-imidazolecarboxamide <=> IMP. IMP + H2O <=> 1-(5'-Phosphoribosyl)-5-formamido-4-imidazolecarboxamide (R01127, EC 3.5.4.10). Catalysed by phosphoribosylaminoimidazolecarboxamide formyltransferase / IMP cyclohydrolase: purH.

## Reaction sequence 2
1. IMP => Xanthosine 5'-phosphate. IMP + NAD+ + H2O <=> Xanthosine 5'-phosphate + NADH + H+ (R01130, EC 1.1.1.205). Catalysed by IMP dehydrogenase: guaB (LIS82_00075).
2. Xanthosine 5'-phosphate => GMP. ATP + Xanthosine 5'-phosphate + Ammonia <=> AMP + Diphosphate + GMP (R01230, EC 6.3.5.2). Catalysed by GMP synthase (glutamine-hydrolysing): guaA (LIS82_03170). Alternatively: ATP + Xanthosine 5'-phosphate + L-Glutamine + H2O <=> AMP + Diphosphate + GMP + L-Glutamate (R01231, EC 6.3.5.2). Catalysed by GMP synthase (glutamine-hydrolysing): guaA.
3. GMP <=> GDP. ATP + GMP <=> ADP + GDP (R00332, EC 2.7.4.8). Catalysed by guanylate kinase: gmk (LIS82_10970).
4. GDP <=> GTP. ATP + GDP <=> ADP + GTP (R00330, EC 2.7.4.6). Catalysed by nucleoside-diphosphate kinase: ndk (LIS82_18215).

## Reaction sequence 3
1. IMP => N6-(1,2-Dicarboxyethyl)-AMP. GTP + IMP + L-Aspartate <=> GDP + Orthophosphate + N6-(1,2-Dicarboxyethyl)-AMP (R01135, EC 6.3.4.4). Catalysed by adenylosuccinate synthase: LIS82_26525.
2. N6-(1,2-Dicarboxyethyl)-AMP => AMP. N6-(1,2-Dicarboxyethyl)-AMP <=> Fumarate + AMP (R01083, EC 4.3.2.2). Catalysed by adenylosuccinate lyase: purB.
3. AMP <=> ADP. ATP + AMP <=> 2 ADP (R00127, EC 2.7.4.3). Catalysed by adenylate kinase: LIS82_00805.
4. ADP <=> ATP. ATP + NDP <=> ADP + Nucleoside triphosphate (R00331, EC 2.7.4.6). Catalysed by nucleoside-diphosphate kinase: ndk.

## Reaction sequence 4
1. ADP => dADP. dADP + Thioredoxin disulfide + H2O <=> Thioredoxin + ADP (R02017, EC 1.17.4.1). Catalysed by ribonucleoside-diphosphate reductase alpha chain: LIS82_16855, LIS82_19125; ribonucleoside-diphosphate reductase beta chain: LIS82_16860.
2. dADP <=> dATP. ATP + dADP <=> ADP + dATP (R01137, EC 2.7.4.6). Catalysed by nucleoside-diphosphate kinase: ndk.
3. New starting compound: GDP => dGDP. dGDP + Thioredoxin disulfide + H2O <=> GDP + Thioredoxin (R02019, EC 1.17.4.1). Catalysed by ribonucleoside-diphosphate reductase alpha chain: LIS82_16855, LIS82_19125; ribonucleoside-diphosphate reductase beta chain: LIS82_16860.
4. dGDP <=> dGTP. ATP + dGDP <=> ADP + dGTP (R01857, EC 2.7.4.6). Catalysed by nucleoside-diphosphate kinase: ndk.
5. New starting compound: CDP => dCDP. dCDP + Thioredoxin disulfide + H2O <=> Thioredoxin + CDP (R02024, EC 1.17.4.1). Catalysed by ribonucleoside-diphosphate reductase alpha chain: LIS82_16855, LIS82_19125; ribonucleoside-diphosphate reductase beta chain: LIS82_16860.
6. dCDP => dCTP. ATP + dCDP <=> ADP + dCTP (R02326, EC 2.7.4.6). Catalysed by nucleoside-diphosphate kinase: ndk.
7. New starting compound: UDP => dUDP. dUDP + Thioredoxin disulfide + H2O <=> Thioredoxin + UDP (R02018, EC 1.17.4.1). Catalysed by ribonucleoside-diphosphate reductase alpha chain: LIS82_16855, LIS82_19125; ribonucleoside-diphosphate reductase beta chain: LIS82_16860.
8. dUDP => dUTP. ATP + dUDP <=> ADP + dUTP (R02331, EC 2.7.4.6). Catalysed by nucleoside-diphosphate kinase: ndk.

## Reaction sequence 5 (genes listed for only part of it)
1. AMP => IMP. Reaction R00181.
2. IMP => Inosine. IMP + H2O <=> Inosine + Orthophosphate (R01126, EC 3.1.3.5). Catalysed by 5'-nucleotidase / UDP-sugar diphosphatase: LIS82_24485.
3. From the substrate of step 1: AMP => Adenosine. AMP + H2O <=> Adenosine + Orthophosphate (R00183, EC 3.1.3.5). Catalysed by 5'-nucleotidase / UDP-sugar diphosphatase: LIS82_24485.
4. Adenosine => Inosine. Adenosine + H2O <=> Inosine + Ammonia (R01560, EC 3.5.4.4). Catalysed by purine-nucleoside/S-methyl-5'-thioadenosine phosphorylase / adenosine deaminase: pgeF (LIS82_10850).
5. Inosine <=> Hypoxanthine. Inosine + Orthophosphate <=> Hypoxanthine + alpha-D-Ribose 1-phosphate (R01863, EC 2.4.2.1). Catalysed by purine-nucleoside phosphorylase: LIS82_18575; purine-nucleoside phosphorylase: deoD (LIS82_17310); purine-nucleoside/S-methyl-5'-thioadenosine phosphorylase / adenosine deaminase: pgeF.
6. Hypoxanthine => Xanthine. Hypoxanthine + NAD+ + H2O <=> Xanthine + NADH + H+ (R01768, EC 1.17.1.4). Catalysed by xanthine dehydrogenase molybdenum-binding subunit: LIS82_13065.
7. Xanthine => Urate. Xanthine + NAD+ + H2O <=> Urate + NADH + H+ (R02103, EC 1.17.1.4). Catalysed by xanthine dehydrogenase molybdenum-binding subunit: LIS82_13065.

## Reaction sequence 6
1. GMP => Guanosine. GMP + H2O <=> Guanosine + Orthophosphate (R01227, EC 3.1.3.5). Catalysed by 5'-nucleotidase / UDP-sugar diphosphatase: LIS82_24485.
2. Guanosine <=> Guanine. Guanosine + Orthophosphate <=> Guanine + alpha-D-Ribose 1-phosphate (R02147, EC 2.4.2.1). Catalysed by purine-nucleoside phosphorylase: LIS82_18575; purine-nucleoside phosphorylase: deoD; purine-nucleoside/S-methyl-5'-thioadenosine phosphorylase / adenosine deaminase: pgeF.
3. Guanine => Xanthine. Guanine + H2O <=> Xanthine + Ammonia (R01676, EC 3.5.4.3). Catalysed by guanine deaminase: guaD (LIS82_23390).
4. Xanthine => Urate. Reaction R02103 (LIS82_13065), as in step 7 of reaction sequence 5.

## Further reactions
- D-Ribose 5-phosphate => 5-Phospho-alpha-D-ribose 1-diphosphate. ATP + D-Ribose 5-phosphate <=> AMP + 5-Phospho-alpha-D-ribose 1-diphosphate (R01049, EC 2.7.6.1). Catalysed by ribose-phosphate pyrophosphokinase: LIS82_00305, LIS82_15790.
- 1-(5'-Phosphoribosyl)-5-amino-4-imidazolecarboxamide <=> 5-Amino-4-imidazolecarboxyamide. 1-(5'-Phosphoribosyl)-5-amino-4-imidazolecarboxamide + Diphosphate <=> 5-Amino-4-imidazolecarboxyamide + 5-Phospho-alpha-D-ribose 1-diphosphate (R04378, EC 2.4.2.7). Catalysed by adenine phosphoribosyltransferase: LIS82_20070.
- Adenine => Hypoxanthine. Adenine + H2O <=> Hypoxanthine + Ammonia (R01244, EC 3.5.4.2). Catalysed by adenine deaminase: LIS82_03275, ade (LIS82_13050), ade (LIS82_13145).
- Hypoxanthine => IMP. IMP + Diphosphate <=> Hypoxanthine + 5-Phospho-alpha-D-ribose 1-diphosphate (R01132, EC 2.4.2.8). Catalysed by hypoxanthine phosphoribosyltransferase: hpt (LIS82_00390).
- Adenine <=> Deoxyadenosine. Deoxyadenosine + Orthophosphate <=> Adenine + 2-Deoxy-D-ribose 1-phosphate (R02557, EC 2.4.2.1). Catalysed by purine-nucleoside phosphorylase: LIS82_18575; purine-nucleoside phosphorylase: deoD.
- Deoxyadenosine => dAMP. ATP + Deoxyadenosine <=> ADP + dAMP (R02089, EC 2.7.1.76). Catalysed by deoxyadenosine/deoxycytidine kinase: LIS82_00105.
- dAMP <=> dADP. ATP + dAMP <=> ADP + dADP (R01547, EC 2.7.4.3). Catalysed by adenylate kinase: LIS82_00805.
- dAMP <=> Deoxyadenosine. dAMP + H2O <=> Deoxyadenosine + Orthophosphate (R02088, EC 3.1.3.5). Catalysed by 5'-nucleotidase / UDP-sugar diphosphatase: LIS82_24485.
- Deoxyinosine <=> Hypoxanthine. Deoxyinosine + Orthophosphate <=> Hypoxanthine + 2-Deoxy-D-ribose 1-phosphate (R02748, EC 2.4.2.1). Catalysed by purine-nucleoside phosphorylase: LIS82_18575; purine-nucleoside phosphorylase: deoD.
- AMP <=> Adenine. AMP + Diphosphate <=> Adenine + 5-Phospho-alpha-D-ribose 1-diphosphate (R00190, EC 2.4.2.7). Catalysed by adenine phosphoribosyltransferase: LIS82_20070.
- Inosine => Hypoxanthine. Inosine + H2O <=> Hypoxanthine + D-Ribose (R01770, EC 3.2.2.1). Catalysed by purine nucleosidase: LIS82_17520.
- Adenosine => Adenine. Adenosine + H2O <=> Adenine + D-Ribose (R01245, EC 3.2.2.1). Catalysed by purine nucleosidase: LIS82_17520.
- Adenosine <=> Adenine. Adenosine + Orthophosphate <=> Adenine + alpha-D-Ribose 1-phosphate (R01561, EC 2.4.2.1). Catalysed by purine-nucleoside phosphorylase: LIS82_18575; purine-nucleoside phosphorylase: deoD; purine-nucleoside/S-methyl-5'-thioadenosine phosphorylase / adenosine deaminase: pgeF.
- Xanthine => Xanthosine 5'-phosphate. Xanthosine 5'-phosphate + Diphosphate <=> Xanthine + 5-Phospho-alpha-D-ribose 1-diphosphate (R02142, EC 2.4.2.22, 2.4.2.8). Catalysed by hypoxanthine phosphoribosyltransferase: hpt; xanthine phosphoribosyltransferase: LIS82_17835.
- Xanthosine 5'-phosphate => Xanthosine. Xanthosine 5'-phosphate + H2O <=> Xanthosine + Orthophosphate (R02719, EC 3.1.3.5). Catalysed by 5'-nucleotidase / UDP-sugar diphosphatase: LIS82_24485.
- Xanthosine => Xanthine. Xanthosine + H2O <=> Xanthine + D-Ribose (R02143, EC 3.2.2.1). Catalysed by purine nucleosidase: LIS82_17520.
- Xanthosine <=> Xanthine. Xanthosine + Orthophosphate <=> Xanthine + alpha-D-Ribose 1-phosphate (R02297, EC 2.4.2.1). Catalysed by purine-nucleoside phosphorylase: LIS82_18575; purine-nucleoside phosphorylase: deoD.
- (S)-Ureidoglycolate => Oxalureate. (S)-Ureidoglycolate + NAD+ <=> Oxalureate + NADH + H+ (R02935, EC 1.1.1.350). Catalysed by ureidoglycolate dehydrogenase (NAD+): allD (LIS82_01135).
- Oxalureate => Oxamate + Carbamoyl phosphate. Carbamoyl phosphate + Oxamate <=> Orthophosphate + Oxalureate (R02937, EC 2.1.3.5). Catalysed by oxamate carbamoyltransferase subunit AllF: fdrA (LIS82_24540).
- Carbamoyl phosphate => HCO3- + Ammonia. ATP + Ammonia + HCO3- <=> ADP + Carbamoyl phosphate + H2O (R00150, EC 2.7.2.2). Catalysed by carbamate kinase: arcC (LIS82_23475), arcC (LIS82_24555).
- (S)-Ureidoglycolate => Oxalureate. (S)-Ureidoglycolate + NADP+ <=> Oxalureate + NADPH + H+ (R02936, EC 1.1.1.154). Catalysed by ureidoglycolate dehydrogenase (NAD+): allD.
- ATP => dATP. ATP + Formate <=> dATP + CO2 + H2O (R11634, EC 1.1.98.6). Catalysed by ribonucleoside-triphosphate reductase (formate): LIS82_16835, LIS82_27100.
- GMP => IMP. IMP + Ammonia + NADP+ <=> GMP + NADPH + H+ (R01134, EC 1.7.1.7). Catalysed by GMP reductase: guaC (LIS82_03990).
- Guanosine => Guanine. Guanosine + H2O <=> Guanine + D-Ribose (R01677, EC 3.2.2.1). Catalysed by purine nucleosidase: LIS82_17520.
- Guanine => GMP. GMP + Diphosphate <=> Guanine + 5-Phospho-alpha-D-ribose 1-diphosphate (R01229, EC 2.4.2.22, 2.4.2.8). Catalysed by hypoxanthine phosphoribosyltransferase: hpt; xanthine phosphoribosyltransferase: LIS82_17835.
- dGTP => dGMP. dGTP + H2O <=> dGMP + Diphosphate (R01855, EC 3.6.1.-). Catalysed by XTP/dITP diphosphohydrolase: LIS82_20475.
- dGMP <=> Deoxyguanosine. dGMP + H2O <=> Deoxyguanosine + Orthophosphate (R01968, EC 3.1.3.5). Catalysed by 5'-nucleotidase / UDP-sugar diphosphatase: LIS82_24485.
- Deoxyguanosine <=> dGMP. ATP + Deoxyguanosine <=> ADP + dGMP (R01967, EC 2.7.1.113). Catalysed by deoxyguanosine kinase: LIS82_00110.
- dGMP <=> dGDP. ATP + dGMP <=> ADP + dGDP (R02090, EC 2.7.4.8). Catalysed by guanylate kinase: gmk.
- N6-Succino-2-amino-2'-deoxyadenylate => dZMP. N6-Succino-2-amino-2'-deoxyadenylate <=> dZMP + Fumarate (R12851, EC 4.3.2.2). Catalysed by adenylosuccinate lyase: purB.
- dZMP => dZDP. dZMP + ATP <=> dZDP + ADP (R12852, EC 2.7.4.8). Catalysed by guanylate kinase: gmk.
- dZDP => dZTP. dZDP + ATP <=> dZTP + ADP (R12853, EC 2.7.4.6). Catalysed by nucleoside-diphosphate kinase: ndk.
- Deoxyguanosine <=> Guanine. Deoxyguanosine + Orthophosphate <=> Guanine + 2-Deoxy-D-ribose 1-phosphate (R01969, EC 2.4.2.1). Catalysed by purine-nucleoside phosphorylase: LIS82_18575; purine-nucleoside phosphorylase: deoD.
- GTP => Guanosine 3'-diphosphate 5'-triphosphate. ATP + GTP <=> AMP + Guanosine 3'-diphosphate 5'-triphosphate (R00429, EC 2.7.6.5). Catalysed by GTP diphosphokinase / guanosine-3',5'-bis(diphosphate) 3'-diphosphatase: LIS82_20065; GTP pyrophosphokinase: LIS82_09460, LIS82_15615.
- Guanosine 3',5'-bis(diphosphate) <=> GDP. Guanosine 3',5'-bis(diphosphate) + H2O <=> GDP + Diphosphate (R00336, EC 3.1.7.2). Catalysed by GTP diphosphokinase / guanosine-3',5'-bis(diphosphate) 3'-diphosphatase: LIS82_20065.
- GTP => dGTP. GTP + Formate <=> dGTP + CO2 + H2O (R11633, EC 1.1.98.6). Catalysed by ribonucleoside-triphosphate reductase (formate): LIS82_16835, LIS82_27100.
- ITP => IDP. ITP + H2O <=> IDP + Orthophosphate (R00719, EC 3.6.1.73). Catalysed by inosine/xanthosine triphosphatase: LIS82_21205.
- IDP <=> ITP. ATP + IDP <=> ADP + ITP (R00722, EC 2.7.4.6). Catalysed by nucleoside-diphosphate kinase: ndk.
- ITP => IMP. ITP + H2O <=> IMP + Diphosphate (R00720, EC 3.6.1.66). Catalysed by XTP/dITP diphosphohydrolase: LIS82_20475.
- ADP-ribose => D-Ribose 5-phosphate. ADP-ribose + H2O <=> AMP + D-Ribose 5-phosphate (R01054, EC 3.6.1.13, 3.6.1.-). Catalysed by ADP-ribose diphosphatase: LIS82_18615.
- alpha-D-Ribose 1-phosphate <=> D-Ribose 5-phosphate (R01057, EC 5.4.2.2, 5.4.2.7). Catalysed by phosphoglucomutase: LIS82_08040; phosphopentomutase: deoB (LIS82_18580).
- XTP => Xanthosine 5'-phosphate. XTP + H2O <=> Xanthosine 5'-phosphate + Diphosphate (R02720, EC 3.6.1.66). Catalysed by XTP/dITP diphosphohydrolase: LIS82_20475.
- dIDP <=> dITP. ATP + dIDP <=> ADP + dITP (R03530, EC 2.7.4.6). Catalysed by nucleoside-diphosphate kinase: ndk.
- dITP => 2'-Deoxyinosine 5'-phosphate. dITP + H2O <=> 2'-Deoxyinosine 5'-phosphate + Diphosphate (R03531, EC 3.6.1.66). Catalysed by XTP/dITP diphosphohydrolase: LIS82_20475.
- 2',3'-Cyclic AMP => 3'-AMP. 2',3'-Cyclic AMP + H2O <=> 3'-AMP (R03537, EC 3.1.4.16). Catalysed by 2',3'-cyclic-nucleotide 2'-phosphodiesterase / 3'-nucleotidase: LIS82_07630; 2',3'-cyclic-nucleotide 2'-phosphodiesterase: LIS82_11630.
- 3'-AMP => Adenosine. 3'-AMP + H2O <=> Adenosine + Orthophosphate (R01562, EC 3.1.3.6). Catalysed by 2',3'-cyclic-nucleotide 2'-phosphodiesterase / 3'-nucleotidase: LIS82_07630.
- 2',3'-Cyclic GMP => Guanosine 3'-phosphate. 2',3'-Cyclic GMP + H2O <=> Guanosine 3'-phosphate (R05135, EC 3.1.4.16). Catalysed by 2',3'-cyclic-nucleotide 2'-phosphodiesterase / 3'-nucleotidase: LIS82_07630; 2',3'-cyclic-nucleotide 2'-phosphodiesterase: LIS82_11630.
- Guanosine 3'-phosphate => Guanosine. Guanosine 3'-phosphate + H2O <=> Guanosine + Orthophosphate (R02148, EC 3.1.3.6). Catalysed by 2',3'-cyclic-nucleotide 2'-phosphodiesterase / 3'-nucleotidase: LIS82_07630.

This pathway is Purine metabolism - Cytobacillus solani.
KEGG pathway csoa00230
Class: Metabolism > Nucleotide metabolism

## Modules complete in this genome
- De novo purine biosynthesis, PRPP + glutamine => IMP (M00048)
- Adenine ribonucleotide biosynthesis, IMP => ADP,ATP (M00049)
- Guanine ribonucleotide biosynthesis, IMP => GDP,GTP (M00050)
- Deoxyribonucleotide biosynthesis, ADP/GDP/CDP/UDP => dATP/dGTP/dCTP/dUTP (M00053)
- PRPP biosynthesis, ribose-5P => PRPP (M00005)
